Organism: Erigeron canadensis
Source: MapMan bin assignment (PLAZA 5.0)

Genes assigned to this bin (1):
- ECA246G3700

MapMan bin: Protein modification > lipidation > glycophosphatidylinositol (GPI) anchor addition > GPI pre-assembly > GPI N-acetylglucosamine transferase complex > component PIG-Q
Identifier: 18.3.4.1.1.5
Parent bin: Protein modification > lipidation > glycophosphatidylinositol (GPI) anchor addition > GPI pre-assembly > GPI N-acetylglucosamine transferase complex
